Ligases: forming carbon-oxygen bonds (EC 6.1) in the metabolic network rhea_NITMS of Nitrosopumilus maritimus (strain SCM1)

- serine--tRNA ligase: tRNA(Ser) + ATP + L-serine <=> L-seryl-tRNA(Ser) + diphosphate + AMP [generic compartment 1]. Genes: serS. EC 6.1.1.11
- alanine--tRNA ligase: tRNA(Ala) + L-alanine + ATP <=> diphosphate + AMP + L-Alanyl-tRNA(Ala) [generic compartment 1]. Genes: alaS. EC 6.1.1.7
- glutamate--tRNA ligase: tRNA(Glu) + ATP + L-glutamate <=> diphosphate + AMP + L-Glutamyl-tRNA(Glu) [generic compartment 1]. Genes: NMAR_RS01655. EC 6.1.1.17
- threonine--tRNA ligase: tRNA(Thr) + ATP + L-threonine <=> diphosphate + AMP + L-Threonyl-tRNA(Thr) [generic compartment 1]. Genes: NMAR_RS04960. EC 6.1.1.3
- serine--tRNA ligase: tRNA(Sec) + ATP + L-serine <=> L-seryl-tRNA(Sec) + diphosphate + AMP [generic compartment 1]. Genes: serS. EC 6.1.1.11
